MapMan bin: Vesicle trafficking > retrograde trafficking > vesicle tethering > COG tethering complex > component COG2
Species: Zea mays
Database: MapMan bin assignment (MapMan store resource 537)
Identifier: 22.2.3.1.2
Parent bin: Vesicle trafficking > retrograde trafficking > vesicle tethering > COG tethering complex

Genes assigned to this bin (2):
- LOC100383630 (uncharacterized LOC100383630)
- LOC103625718 (conserved oligomeric Golgi complex subunit 2)
